# EXOC6B
Organism: Homo sapiens
Evidence: text mining, prediction, high-throughput screens or automatic expansion of pathway diagrams; not curated as such by hand
Identifier: Q9Y2D4
Protein name: Exocyst complex component 6B

Text-mined or predicted regulation:
Transcription factors without a cited paper, each regulates transcription of EXOC6B: AHR, BMAL1, CEBPG, FOSL2, FOXA2, GATA6, JUN, MAFF, MAFG, MAFK, NME2, ONECUT1, PDX1, SOX11, TEAD1, TP63 [ReMap, DoRothEA confidence D]; ARNT, NFE2L1, NR3C1 [ARACNe-GTEx, ReMap, DoRothEA confidence C]; CEBPA, CTCF, E2F1, EGR1, ESR1, ETS1, GATA2, HNF4A, PRDM14, STAT1, TFAP2C, TP53 [PAZAR, DoRothEA confidence D]; CEBPB [ENCODE-proximal, ReMap, DoRothEA confidence D]; FOS, FOXA1, GATA3, SOX2 [PAZAR, ReMap, DoRothEA confidence B]; FOXO1 [JASPAR, ReMap, DoRothEA confidence C]